Organism: Enterococcus thailandicus. Proteins placed by automatic annotation (unreviewed entries).

Sub-pathway: D-alanine from L-alanine
Step 1 of 1: alanine racemase (EC 5.1.1.1). Genes: A6E74_06420 (A0A179ER97)
  L-alanine = D-alanine [RHEA:20249]

Pathway: D-alanine biosynthesis (amino-acid biosynthesis) in Enterococcus thailandicus.
